Protein ubiquitination in Eremothecium cymbalariae DBVPG#7215

Class: Protein modification. Proteins placed by automatic annotation (unreviewed entries).

Other members. Genes: Ecym_2029 (G8JNY8), Ecym_2490 (G8JPV4), Ecym_3613 (G8JQU0), Ecym_3048 (G8JQZ2), Ecym_3250 (G8JRH4), Ecym_4111 (G8JT37), Ecym_7115 (G8JVV2), Ecym_7137 (G8JVX1), Ecym_7241 (G8JW71), Ecym_7418 (G8JWM7), Ecym_8055 (G8JWX7), Ecym_8162 (G8JX75), Ecym_8394 (G8JXU0), Ecym_8406 (G8JXV2)
